One subsystem of Gut microbiome atlas model msp_1069, a genome-scale metabolic model of unclassified Clostridiales 2 (metagenomic species pangenome msp_1069): 7 reactions.
The model file names no subsystems; reactions are grouped by the subsystem or pathway that their identifiers have in BiGG, VMH, KEGG or MetaCyc, so a group may be only a fragment of its pathway.

1. 4-hydroxybenzoate,NADH:oxygen oxidoreductase (3-hydroxylating), EC 1.14.13.2, 1.14.13.33
   NADPH + O2 + H+ + 4-Hydroxybenzoate → H2O + NADP + Protocatechuate  (cytosol)

2. Protocatechuate:oxygen 3,4-oxidoreductase (decyclizing), EC 1.13.11.3
   O2 + Protocatechuate → 2 H+ + 3-Carboxy-cis,cis-muconate  (cytosol)

3. 2-Carboxy-2,5-dihydro-5-oxofuran-2-acetate lyase (decyclizing), EC 5.5.1.2
   4-Carboxymuconolactone ⇌ H+ + 3-Carboxy-cis,cis-muconate  (cytosol)

4. 2-hydroxymuconic semi-aldehyde, EC 3.7.1.9
   H2O + 2-Hydroxymuconic semialdehyde → Formate + H+ + Oxopent-4-enoate  (cytosol)

5. 4-Carboxymuconolactone carboxy-lyase, EC 4.1.1.44
   H+ + 4-Carboxymuconolactone ⇌ CO2 + 3-oxoadipate-enol-lactone  (cytosol)

6. 4-Carboxymethylbut-3-en-4-olide enol-lactonohydrolase, EC 3.1.1.24
   H2O + 3-oxoadipate-enol-lactone → H+ + 3-Oxoadipate  (cytosol)

7. Succinyl-CoA:3-oxoadipate CoA-transferase, EC 2.8.3.6
   Succinyl-CoA + 3-Oxoadipate ⇌ Succinate + 3-Oxoadipyl-CoA  (cytosol)

Subsystem: Benzoate degradation